# Photosynthesis > carbon dioxide-bicarbonate interconversion > alpha-type carbonic anhydrase

Organism: Physcomitrium patens
Source: MapMan bin assignment (PLAZA 5.0)

Genes assigned to this bin (13):
calp, LOC112284412, LOC112295484, Pp3c20_17520, Pp3c26_6961, Pp3c3_25570, Pp3c7_9400, Pp3c7_9420, Pp3c7_9490, Pp3c7_9500, Pp3c7_9520, Pp3c7_9610, Pp3c7_9630

Identifier: 1.5.1
Parent bin: Photosynthesis > carbon dioxide-bicarbonate interconversion
